Predicted complex FMC1-MCCD1-OXLD1-PDSS2
Organism: Homo sapiens
Complex Portal accession: CPX-22519

Components:
MCCD1 (Mitochondrial coiled-coil domain protein 1, UniProt P59942)
OXLD1 (Oxidoreductase-like domain-containing protein 1, UniProt Q5BKU9)
PDSS2 (All trans-polyprenyl-diphosphate synthase PDSS2, UniProt Q86YH6)
FMC1 (Protein FMC1 homolog, UniProt Q96HJ9)

hu.MAP: huMAP3_12645.1
Evidence: machine learning method evidence used in automatic assertion (ECO:0008004)